Organism: Sphingomonas guangdongensis. Proteins placed by automatic annotation (unreviewed entries).

Sub-pathway: (S)-dihydroorotate from bicarbonate
Step 1 of 3: carbamoyl-phosphate synthase (glutamine-hydrolyzing) (EC 6.3.5.5); glutaminase (EC 3.5.1.2). Genes: carA (SAMN06297144_3013, A0A285R192)
  hydrogencarbonate + L-glutamine + 2 ATP + H2O = carbamoyl phosphate + L-glutamate + 2 ADP + phosphate + 2 H(+) [RHEA:18633]
  L-glutamine + H2O = L-glutamate + NH4(+) [RHEA:15889]
Step 1 of 3: carbamoyl-phosphate synthase (glutamine-hydrolyzing) (EC 6.3.5.5); carbamoyl-phosphate synthase (ammonia) (EC 6.3.4.16). Genes: carB (SAMN06297144_3011, A0A285R178)
  hydrogencarbonate + L-glutamine + 2 ATP + H2O = carbamoyl phosphate + L-glutamate + 2 ADP + phosphate + 2 H(+) [RHEA:18633]
  hydrogencarbonate + NH4(+) + 2 ATP = carbamoyl phosphate + 2 ADP + phosphate + 2 H(+) [RHEA:18029]
Step 2 of 3: aspartate carbamoyltransferase (EC 2.1.3.2). Genes: pyrB (SAMN06297144_2329, A0A285QZ41)
  carbamoyl phosphate + L-aspartate = N-carbamoyl-L-aspartate + phosphate + H(+) [RHEA:20013]

Sub-pathway: orotate from (S)-dihydroorotate (quinone route)
Step 1 of 1: dihydroorotate dehydrogenase (quinone) (EC 1.3.5.2). Genes: SAMN06297144_1255 (A0A285QH75)
  (S)-dihydroorotate + a quinone = orotate + a quinol [RHEA:30187]

Sub-pathway: UMP from orotate
Step 1 of 2: orotate phosphoribosyltransferase (EC 2.4.2.10). Genes: pyrE (SAMN06297144_0639, A0A285QCP6)
  orotidine 5'-phosphate + diphosphate = orotate + 5-phospho-alpha-D-ribose 1-diphosphate [RHEA:10380]
Step 2 of 2: orotidine-5'-phosphate decarboxylase (EC 4.1.1.23). Genes: pyrF (SAMN06297144_2886, A0A285R0W8)
  orotidine 5'-phosphate + H(+) = UMP + CO2 [RHEA:11596]

Pathway: UMP biosynthesis via de novo pathway (pyrimidine metabolism) in Sphingomonas guangdongensis.
